Glutathione biosynthesis in Kribbella jejuensis

Class: Sulfur metabolism. Proteins placed by automatic annotation (unreviewed entries).

Sub-pathway: glutathione from L-cysteine and L-glutamate
Step 2 of 2: glutathione synthase (EC 6.3.2.3). Genes: gshB (FB475_4560, A0A542E8H3)
  gamma-L-glutamyl-L-cysteine + glycine + ATP = glutathione + ADP + phosphate + H(+) [RHEA:13557]
